Pentose phosphate pathway in Ligilactobacillus araffinosus DSM 20653
Subsystem of Lactobacillus aviarius subsp. araffinosus DSM 20653 (Tjmoutinho/Lactobacillus), a genome-scale metabolic model of Ligilactobacillus araffinosus DSM 20653. It holds 10 reactions and 12 genes.
The model file names no subsystems; reactions are grouped by the subsystem or pathway that their identifiers have in BiGG, VMH, KEGG or MetaCyc, so a group may be only a fragment of its pathway.

1. ATP:D-ribose 5-phosphotransferase (rxn00772_c), EC 2.7.1.15
   ATP + D-Ribose ⇌ ADP + H+ + ribose-5-phosphate  (cytosol)
   Genes: 1423820_._4_._peg_._1217 or 1423820_._4_._peg_._134

2. ATP:D-ribose-5-phosphate diphosphotransferase (rxn00770_c), EC 2.7.6.1
   ATP + ribose-5-phosphate ⇌ AMP + H+ + PRPP  (cytosol)
   Genes: 1423820_._4_._peg_._1358 or 1423820_._4_._peg_._1420

3. D-Ribose 1,5-phosphomutase (rxn00778_c), EC 5.4.2.2, 5.4.2.7
   Ribose 1-phosphate ⇌ ribose-5-phosphate  (cytosol)
   Genes: 1423820_._4_._peg_._434

4. ATP:(R)-glycerate 2-phosphotransferase (rxn08647_c), EC 2.7.1.-, 2.7.1.165, 2.7.1.31
   ATP + Glycerate ⇌ ADP + H+ + 2-Phospho-D-glycerate  (cytosol)
   Genes: 1423820_._4_._peg_._235

5. Deoxyribokinase (rxn01987_c), EC 2.7.1.15
   ADP + H+ + deoxyribose-5-phosphate ⇌ ATP + Thyminose  (cytosol)
   Genes: 1423820_._4_._peg_._1217 or 1423820_._4_._peg_._134

6. beta-D-Glucose-6-phosphate:NADP+ 1-oxoreductase (rxn01975_c), EC 1.1.1.49
   NADP + beta-D-Glucose 6-phosphate ⇌ NADPH + H+ + 6-phospho-D-glucono-1-5-lactone  (cytosol)
   Genes: 1423820_._4_._peg_._930

7. 6-Phospho-D-glucono-1,5-lactone lactonohydrolase (rxn01476_c), EC 3.1.1.31
   H2O + 6-phospho-D-glucono-1-5-lactone → H+ + 6-Phospho-D-gluconate  (cytosol)
   Genes: 1423820_._4_._peg_._895

8. 6-Phospho-D-gluconate:NADP+ 2-oxidoreductase (decarboxylating) (rxn01115_c), EC 1.1.1.351, 1.1.1.44
   NADP + 6-Phospho-D-gluconate → NADPH + CO2 + D-Ribulose5-phosphate  (cytosol)
   Genes: 1423820_._4_._peg_._1071

9. D-Ribulose-5-phosphate 3-epimerase (rxn01116_c), EC 5.1.3.1
   D-Ribulose5-phosphate ⇌ D-Xylulose5-phosphate  (cytosol)
   Genes: 1423820_._4_._peg_._1218

10. D-Xylulose 5-phosphate D-glyceraldehyde-3-phosphate-lyase (adding phosphate; acetyl-phosphate-forming) (rxn01187_c), EC 4.1.2.22, 4.1.2.9
   Phosphate + D-Xylulose5-phosphate → H2O + Glyceraldehyde3-phosphate + Acetylphosphate  (cytosol)
   Genes: 1423820_._4_._peg_._1219 or 1423820_._4_._peg_._1220